Organism: Granulicella tundricola MP5ACTX9, genome GCF_000178975.2 (Acidobacteriota); 10 of 21 orthologous groups of one pathway present.

- TufA, Translation elongation factor EF-Tu, a GTPase (COG0050): ACIX9_RS04610 (WP_013579308.1, 395 aa)
- Pth, Peptidyl-tRNA hydrolase (COG0193; EC 3.1.1.29): ACIX9_RS01595 (WP_013578721.1, 206 aa)
- PrfA, Protein chain release factor RF1 (COG0216): ACIX9_RS03295 (WP_013579058.1, 358 aa)
- Efp, Translation elongation factor P (EF-P)/translation initiation factor 5A (eIF-5A) (COG0231): ACIX9_RS12340 (WP_013580823.1, 191 aa), ACIX9_RS15175 (WP_013581376.1, 185 aa)
- Tsf, Translation elongation factor EF-Ts (COG0264): ACIX9_RS15255 (WP_013581392.1, 220 aa)
- InfC, Translation initiation factor IF-3 (COG0290): ACIX9_RS17665 (WP_083808483.1, 229 aa)
- InfA, Translation initiation factor IF-1 (COG0361): ACIX9_RS14630 (WP_013581270.1, 72 aa)
- FusA, Translation elongation factor EF-G, a GTPase (COG0480): ACIX9_RS14760 (WP_013581295.1, 697 aa)
- InfB, Translation initiation factor IF-2, a GTPase (COG0532): ACIX9_RS14570 (WP_013581256.1, 1082 aa)
- PrfB, Protein chain release factor PrfB (COG1186): ACIX9_RS11860 (WP_013580731.1, 375 aa)
Not found in this genome: SUI1 (COG0023), SUI2 (COG1093), GCD2 (COG1184), eRF1 (COG1503), GCD7 (COG1601), TIF6 (COG1976), EFB1 (COG2092), SelB (COG3276), PrfC (COG4108), TEF1 (COG5256), GCD11 (COG5257)

Pathway or system: Translation factors.
